One subsystem of EMBL GEMs Lactobacillus paucivorans DSM 22467, a genome-scale metabolic model of Lactobacillus paucivorans DSM 22467: 84 reactions and 58 genes.
The model file names no subsystems; reactions are grouped by the subsystem or pathway that their identifiers have in BiGG, VMH, KEGG or MetaCyc, so a group may be only a fragment of its pathway.

1. 2 Phosphoglycolate transport inout via proton symport
   H+ [extracellular space] + 2-Phosphoglycolate [extracellular space] ⇌ 2-Phosphoglycolate [cytosol] + H+ [cytosol]

2. 3  AMP transport inout via proton symport
   3'-AMP [extracellular space] + H+ [extracellular space] ⇌ H+ [cytosol] + 3'-AMP [cytosol]

3. 3  CMP transport in via proton symport
   3'-cmp [extracellular space] + H+ [extracellular space] ⇌ H+ [cytosol] + 3'-cmp [cytosol]

4. Guanosine 3  phsophate transport inout via proton symport
   3'-GMP [extracellular space] + H+ [extracellular space] ⇌ H+ [cytosol] + 3'-GMP [cytosol]

5. 3  UMP transport in via proton symport
   3'-UMP [extracellular space] + H+ [extracellular space] ⇌ H+ [cytosol] + 3'-UMP [cytosol]

6. L arabinitol transport via passive diffusion
   L Arabinitol [extracellular space] ⇌ L Arabinitol [cytosol]

7. L aspartate reversible transport via proton symport
   L-Aspartate [extracellular space] + H+ [extracellular space] ⇌ L-Aspartate [cytosol] + H+ [cytosol]

8. R R  butanediol transport
   R R 2 3 Butanediol [cytosol] ⇌ R R 2 3 Butanediol [extracellular space]

9. Calcium efflux  via ABC system, EC 3.6.3, 3.6.3.8
   ATP [cytosol] + Calcium [cytosol] + H2O [cytosol] → ADP [cytosol] + H+ [cytosol] + Phosphate [cytosol] + Calcium [extracellular space]
   Genes: WP_057879188.1

10. Cadmium transport out via ABC system, EC 3.6.3.46
   ATP [cytosol] + Cadmium [cytosol] + H2O [cytosol] → ADP [cytosol] + H+ [cytosol] + Phosphate [cytosol] + Cadmium [extracellular space]
   Genes: WP_057877861.1 or WP_057878947.1

11. Cadminum transport out via antiport
   Cadmium [cytosol] + H+ [extracellular space] + Potassium [extracellular space] → H+ [cytosol] + Potassium [cytosol] + Cadmium [extracellular space]
   Genes: WP_057879287.1

12. Choline transport via ABC system
   ATP [cytosol] + H2O [cytosol] + Choline [extracellular space] → ADP [cytosol] + Choline [cytosol] + H+ [cytosol] + Phosphate [cytosol]
   Genes: (WP_057878506.1 and WP_057878507.1) or (WP_057877808.1 and WP_057877809.1 and WP_057877810.1 and WP_057877811.1)

13. Choline sulfate transport in via ABC system
   ATP [cytosol] + H2O [cytosol] + Choline sulfate [extracellular space] → ADP [cytosol] + H+ [cytosol] + Phosphate [cytosol] + Choline sulfate [cytosol]
   Genes: WP_057877808.1 and WP_057877809.1 and WP_057877810.1 and WP_057877811.1

14. Citrulline reversible transport via proton symport
   H+ [extracellular space] + L-Citrulline [extracellular space] ⇌ L-Citrulline [cytosol] + H+ [cytosol]

15. Cobalt transport via ABC system
   ATP [cytosol] + H2O [cytosol] + Co2+ [extracellular space] → ADP [cytosol] + Co2+ [cytosol] + H+ [cytosol] + Phosphate [cytosol]
   Genes: (WP_057878560.1 and WP_057878561.1) or (WP_057879239.1 and WP_057879240.1 and WP_057879241.1)

16. COAt
   CoA [extracellular space] ⇌ CoA [cytosol]

17. L-carnitine transport via ABC system
   ATP [cytosol] + H2O [cytosol] + L-Carnitine [extracellular space] → ADP [cytosol] + L-Carnitine [cytosol] + H+ [cytosol] + Phosphate [cytosol]
   Genes: (WP_057878506.1 and WP_057878507.1) or (WP_057877808.1 and WP_057877809.1 and WP_057877810.1 and WP_057877811.1)

18. Cytosine transport in via proton symport
   Cytosine [extracellular space] + H+ [extracellular space] → Cytosine [cytosol] + H+ [cytosol]
   Genes: WP_057877879.1

19. Copper export via ATPase, EC 3.6.3.4
   ATP [cytosol] + Cu2+ [cytosol] + H2O [cytosol] → ADP [cytosol] + H+ [cytosol] + Phosphate [cytosol] + Cu2+ [extracellular space]
   Genes: WP_057878543.1 or WP_057878947.1

20. Cytidine transport in via proton symport
   Cytidine [extracellular space] + H+ [extracellular space] → Cytidine [cytosol] + H+ [cytosol]
   Genes: WP_057877741.1

21. Diacetyl transport out via proton antiport
   H+ [extracellular space] + Diacetyl [cytosol] → H+ [cytosol] + Diacetyl [extracellular space]

22. D-alanine transport via proton symport
   D-Alanine [extracellular space] + H+ [extracellular space] ⇌ D-Alanine [cytosol] + H+ [cytosol]
   Genes: WP_057877754.1 or WP_057878024.1

23. Dodecanoate transport via proton symport
   Dodecanoate (n-C12:0) [periplasm] + H+ [periplasm] → Dodecanoate (n-C12:0) [cytosol] + H+ [cytosol]

24. Dipeptide transport via ABC system  cgly
   ATP [cytosol] + H2O [cytosol] + Cys-Gly [extracellular space] → ADP [cytosol] + Cys-Gly [cytosol] + H+ [cytosol] + Phosphate [cytosol]
   Genes: WP_057877713.1 and WP_057878977.1 and WP_057878978.1 and WP_057878979.1

25. D-serine transport via proton symport
   H+ [extracellular space] + D-Serine [extracellular space] ⇌ H+ [cytosol] + D-Serine [cytosol]
   Genes: WP_057877754.1 or WP_057878024.1

26. Iron (II) transport via ABC system
   ATP [cytosol] + H2O [cytosol] + Fe2+ [extracellular space] → ADP [cytosol] + Fe2+ [cytosol] + H+ [cytosol] + Phosphate [cytosol]
   Genes: WP_057877411.1 or WP_057877544.1

27. Folate transport via proton simport
   H+ [extracellular space] + Folate [extracellular space] ⇌ H+ [cytosol] + Folate [cytosol]

28. D-fructose transport via PEP:Pyr PTS
   Phosphoenolpyruvate [cytosol] + D-Fructose [extracellular space] → D-Fructose 1-phosphate [cytosol] + Pyruvate [cytosol]
   Genes: WP_057877630.1 or WP_057879006.1 or (WP_057877630.1 and WP_057879010.1 and WP_057879076.1)

29. D-galactose transport via ABC system, EC 3.6.3.17
   ATP [cytosol] + H2O [cytosol] + D-Galactose [extracellular space] → ADP [cytosol] + D-Galactose [cytosol] + H+ [cytosol] + Phosphate [cytosol]

30. Gamma butyrobetaine transport in via ABC system
   ATP [cytosol] + H2O [cytosol] + Gamma-butyrobetaine [extracellular space] → ADP [cytosol] + Gamma-butyrobetaine [cytosol] + H+ [cytosol] + Phosphate [cytosol]
   Genes: WP_057877808.1 and WP_057877809.1 and WP_057877810.1 and WP_057877811.1

31. D gluconate transport via proton symport
   H+ [extracellular space] + D Gluconate [extracellular space] → H+ [cytosol] + D Gluconate [cytosol]
   Genes: WP_083488571.1

32. D-gluconate transport via proton symport, reversible
   D-Gluconate [extracellular space] + H+ [extracellular space] ⇌ D-Gluconate [cytosol] + H+ [cytosol]
   Genes: WP_083488571.1

33. L-glutamine transport via ABC system, EC 3.6.3.21
   ATP [cytosol] + H2O [cytosol] + L-Glutamine [extracellular space] → ADP [cytosol] + L-Glutamine [cytosol] + H+ [cytosol] + Phosphate [cytosol]
   Genes: WP_057878983.1 and WP_057878984.1 and WP_057878985.1 and WP_057878986.1

34. L-glutamate transport via ABC system, EC 3.6.3.21
   ATP [cytosol] + H2O [cytosol] + L-Glutamate [extracellular space] → ADP [cytosol] + L-Glutamate [cytosol] + H+ [cytosol] + Phosphate [cytosol]
   Genes: WP_057878034.1 and WP_057878035.1

35. L glutamate transport via proton symport  reversible
   L-Glutamate [extracellular space] + H+ [extracellular space] ⇌ L-Glutamate [cytosol] + H+ [cytosol]
   Genes: WP_057878940.1

36. Glucan transport via ATP transporter
   ATP [cytosol] + H2O [cytosol] + Beta-1,3/1,4-glucan (Barley, n=6, Glc beta1->3,4 Glc) [extracellular space] → ADP [cytosol] + H+ [cytosol] + Phosphate [cytosol] + Beta-1,3/1,4-glucan (Barley, n=6, Glc beta1->3,4 Glc) [cytosol]

37. Glucan transport via ATP transporter
   ATP [cytosol] + H2O [cytosol] + Beta-1,3/1,4-glucan (Barley, n=4, Glc beta1->3,4 Glc) [extracellular space] → ADP [cytosol] + H+ [cytosol] + Phosphate [cytosol] + Beta-1,3/1,4-glucan (Barley, n=4, Glc beta1->3,4 Glc) [cytosol]

38. Na+/glutamate symport
   L-Glutamate [extracellular space] + Sodium [extracellular space] → L-Glutamate [cytosol] + Sodium [cytosol]
   Genes: WP_057878940.1

39. Glycine betaine transport via ABC system
   ATP [cytosol] + H2O [cytosol] + Glycine betaine [extracellular space] → ADP [cytosol] + Glycine betaine [cytosol] + H+ [cytosol] + Phosphate [cytosol]
   Genes: (WP_057878506.1 and WP_057878507.1) or (WP_057877808.1 and WP_057877809.1 and WP_057877810.1 and WP_057877811.1)

40. Glycine betaine transport via proton symport, reversible
   Glycine betaine [extracellular space] + H+ [extracellular space] ⇌ Glycine betaine [cytosol] + H+ [cytosol]

41. Glycerol transport via uniport (facilitated diffusion)
   Glycerol [extracellular space] → Glycerol [cytosol]
   Genes: WP_057878270.1

42. Hexadecanoate transport via proton symport
   H+ [periplasm] + Hexadecanoate (n-C16:0) [periplasm] → H+ [cytosol] + Hexadecanoate (n-C16:0) [cytosol]
   Genes: WP_057878840.1

43. L histidine reversible transport via proton symport
   H+ [extracellular space] + L-Histidine [extracellular space] ⇌ H+ [cytosol] + L-Histidine [cytosol]

44. Indoleacetaldehyde transport  extracellular
   Indole 3 acetaldehyde [cytosol] ⇌ Indole 3 acetaldehyde [extracellular space]

45. L isoleucine reversible transport via proton symport
   H+ [extracellular space] + L-Isoleucine [extracellular space] ⇌ H+ [cytosol] + L-Isoleucine [cytosol]
   Genes: WP_083488503.1

46. Inositol transport in via proton symport
   H+ [extracellular space] + Myo-Inositol [extracellular space] ⇌ H+ [cytosol] + Myo-Inositol [cytosol]

47. Potassium transport via uniport (facilitated diffusion)
   Potassium [extracellular space] → Potassium [cytosol]
   Genes: WP_083488518.1

48. L leucine reversible transport via proton symport
   H+ [extracellular space] + L-Leucine [extracellular space] ⇌ H+ [cytosol] + L-Leucine [cytosol]
   Genes: WP_083488503.1

49. Laminoribiose transport via ABC-transporter
   ATP [cytosol] + H2O [cytosol] + Laminaribiose [extracellular space] → ADP [cytosol] + H+ [cytosol] + Phosphate [cytosol] + Laminaribiose [cytosol]

50. Malate HNa lactate antiporter
   L-Lactate [cytosol] + Sodium [cytosol] + 2 H+ [extracellular space] + L-Malate [extracellular space] → 2 H+ [cytosol] + L-Malate [cytosol] + L-Lactate [extracellular space] + Sodium [extracellular space]

51. Maltose transport via ABC system, EC 3.6.3.19
   ATP [cytosol] + H2O [cytosol] + Maltose [extracellular space] → ADP [cytosol] + H+ [cytosol] + Maltose [cytosol] + Phosphate [cytosol]

52. MAN1P transport inout via proton symport
   H+ [extracellular space] + D-Mannose 1-phosphate [extracellular space] ⇌ H+ [cytosol] + D-Mannose 1-phosphate [cytosol]

53. D-mannose transport via PEP:Pyr PTS
   Phosphoenolpyruvate [cytosol] + D-Mannose [extracellular space] → D-Mannose 6-phosphate [cytosol] + Pyruvate [cytosol]
   Genes: WP_057877630.1 or (WP_057879006.1 and WP_057879010.1 and WP_057879076.1)

54. Magnesium transport via ABC system, EC 3.6.3.2
   ATP [cytosol] + H2O [cytosol] + Magnesium [extracellular space] → ADP [cytosol] + H+ [cytosol] + Magnesium [cytosol] + Phosphate [cytosol]
   Genes: WP_057879133.1

55. Manganese transport in via proton symport
   H+ [extracellular space] + Mn2+ [extracellular space] → H+ [cytosol] + Mn2+ [cytosol]
   Genes: WP_020090231.1 or WP_057877768.1

56. Methanesulfonate transport via ABC system
   ATP [cytosol] + H2O [cytosol] + Methanesulfonate [extracellular space] → ADP [cytosol] + H+ [cytosol] + Methanesulfonate [cytosol] + Phosphate [cytosol]

57. Sodium proton antiporter (H:NA is 2)
   Sodium [cytosol] + 2 H+ [extracellular space] → 2 H+ [cytosol] + Sodium [extracellular space]
   Genes: WP_057879365.1

58. Nitrate transport in via proton symport
   H+ [extracellular space] + Nitrate [extracellular space] → H+ [cytosol] + Nitrate [cytosol]

59. Nitrate transport in via nitrite antiport
   Nitrite [cytosol] + Nitrate [extracellular space] → Nitrate [cytosol] + Nitrite [extracellular space]

60. Octadecanoate transport via proton symport
   H+ [periplasm] + Octadecanoate (n-C18:0) [periplasm] → H+ [cytosol] + Octadecanoate (n-C18:0) [cytosol]

61. Octadecenoate transport via proton symport
   H+ [periplasm] + Octadecenoate (n-C18:1) [periplasm] → H+ [cytosol] + Octadecenoate (n-C18:1) [cytosol]

62. L phenylalanine reversible transport via proton symport
   H+ [extracellular space] + L-Phenylalanine [extracellular space] ⇌ H+ [cytosol] + L-Phenylalanine [cytosol]

63. Phosphate transport via ABC system, EC 3.6.3.27
   ATP [cytosol] + H2O [cytosol] + Phosphate [extracellular space] → ADP [cytosol] + H+ [cytosol] + 2 Phosphate [cytosol]
   Genes: WP_057878578.1 or WP_057878723.1 or (WP_057878581.1 and WP_057878723.1 and WP_057878725.1 and WP_057878726.1)

64. L-proline transport via ABC system
   ATP [cytosol] + H2O [cytosol] + L-Proline [extracellular space] → ADP [cytosol] + H+ [cytosol] + Phosphate [cytosol] + L-Proline [cytosol]
   Genes: (WP_057878506.1 and WP_057878507.1) or (WP_057877808.1 and WP_057877809.1 and WP_057877810.1 and WP_057877811.1)

65. QUINtex
   Quinate [extracellular space] ⇌ Quinate [periplasm]

66. D-ribose transport via ABC system, EC 3.6.3.17
   ATP [cytosol] + H2O [cytosol] + D-Ribose [extracellular space] → ADP [cytosol] + H+ [cytosol] + Phosphate [cytosol] + D-Ribose [cytosol]
   Genes: WP_057878688.1 and WP_057879210.1

67. Riboflavin transport in via proton symport
   H+ [extracellular space] + Riboflavin [extracellular space] → H+ [cytosol] + Riboflavin [cytosol]
   Genes: WP_057878917.1

68. L serine reversible transport via proton symport
   H+ [extracellular space] + L-Serine [extracellular space] ⇌ H+ [cytosol] + L-Serine [cytosol]
   Genes: WP_057877754.1 or WP_057878024.1

69. SKMt2
   H+ [extracellular space] + Shikimate [extracellular space] ⇌ H+ [cytosol] + Shikimate [cytosol]

70. Spermidine transport via ABC system, EC 3.6.3.31
   ATP [cytosol] + H2O [cytosol] + Spermidine [extracellular space] → ADP [cytosol] + H+ [cytosol] + Phosphate [cytosol] + Spermidine [cytosol]

71. Sulfur diffusion
   Sulfur [extracellular space] ⇌ Sulfur [cytosol]
   Genes: none (spontaneous)

72. Succinate efflux via proton symport
   H+ [cytosol] + Succinate [cytosol] → H+ [extracellular space] + Succinate [extracellular space]
   Genes: WP_057877613.1

73. Thymidine transport in via proton symport
   H+ [extracellular space] + Thymidine [extracellular space] → H+ [cytosol] + Thymidine [cytosol]
   Genes: WP_057877741.1

74. L threonine reversible transport via proton symport
   H+ [extracellular space] + L-Threonine [extracellular space] ⇌ H+ [cytosol] + L-Threonine [cytosol]

75. L tryptophan reversible transport via proton symport
   H+ [extracellular space] + L-Tryptophan [extracellular space] ⇌ H+ [cytosol] + L-Tryptophan [cytosol]

76. L tyrosine reversible transport via proton symport
   H+ [extracellular space] + L-Tyrosine [extracellular space] ⇌ H+ [cytosol] + L-Tyrosine [cytosol]

77. Uracil transport in via proton symport
   H+ [extracellular space] + Uracil [extracellular space] → H+ [cytosol] + Uracil [cytosol]
   Genes: WP_057879293.1

78. Urate permease
   H+ [extracellular space] + Urate [extracellular space] ⇌ H+ [cytosol] + Urate [cytosol]
   Genes: WP_083488542.1

79. L valine reversible transport via proton symport
   H+ [extracellular space] + L-Valine [extracellular space] ⇌ H+ [cytosol] + L-Valine [cytosol]
   Genes: WP_083488503.1

80. Xanthine transport in via proton symport
   H+ [extracellular space] + Xanthine [extracellular space] → H+ [cytosol] + Xanthine [cytosol]
   Genes: WP_083488542.1

81. Xylotriose ABC transport
   ATP [cytosol] + H2O [cytosol] + Xylotriose [extracellular space] → ADP [cytosol] + H+ [cytosol] + Phosphate [cytosol] + Xylotriose [cytosol]

82. Xylobiose ABC transport
   ATP [cytosol] + H2O [cytosol] + Xylobiose [extracellular space] → ADP [cytosol] + H+ [cytosol] + Phosphate [cytosol] + Xylobiose [cytosol]

83. D-xylose transport in via proton symport
   H+ [extracellular space] + D-Xylose [extracellular space] → H+ [cytosol] + D-Xylose [cytosol]
   Genes: WP_057878332.1

84. Zinc transport out via antiport
   Zinc [cytosol] + H+ [extracellular space] + Potassium [extracellular space] → H+ [cytosol] + Potassium [cytosol] + Zinc [extracellular space]
   Genes: WP_057879287.1

Genes: WP_057879188.1, WP_057877861.1, WP_057878947.1, WP_057879287.1, WP_057878506.1, WP_057878507.1, WP_057877808.1, WP_057877809.1, WP_057877810.1, WP_057877811.1, WP_057878560.1, WP_057878561.1, WP_057879239.1, WP_057879240.1, WP_057879241.1, WP_057877879.1, WP_057878543.1, WP_057877741.1, WP_057877754.1, WP_057878024.1, WP_057877713.1, WP_057878977.1, WP_057878978.1, WP_057878979.1, WP_057877411.1, WP_057877544.1, WP_057877630.1, WP_057879006.1, WP_057879010.1, WP_057879076.1, WP_083488571.1, WP_057878983.1, WP_057878984.1, WP_057878985.1, WP_057878986.1, WP_057878034.1, WP_057878035.1, WP_057878940.1, WP_057878270.1, WP_057878840.1, WP_083488503.1, WP_083488518.1, WP_057879133.1, WP_020090231.1, WP_057877768.1, WP_057879365.1, WP_057878578.1, WP_057878723.1, WP_057878581.1, WP_057878725.1, WP_057878726.1, WP_057878688.1, WP_057879210.1, WP_057878917.1, WP_057877613.1, WP_057879293.1, WP_083488542.1, WP_057878332.1

Subsystem: Transport